EMBL GEMs Bacillus kribbensis DSM 17871: Transport
Organism: Bacillus kribbensis DSM 17871
127 reactions and 124 genes.
The model file names no subsystems; reactions are grouped by the subsystem or pathway that their identifiers have in BiGG, VMH, KEGG or MetaCyc, so a group may be only a fragment of its pathway.

reaction | equation | compartment | EC | gene rule | PMID
2HXMPt6: 2  hydroxymethyl phenol transport inout via proton symport | H+ [extracellular space] + 2 Hydroxymethyl phenol [extracellular space] <=> H+ [cytosol] + 2 Hydroxymethyl phenol [cytosol] | several | - | - | -
2PGLYCt6: 2 Phosphoglycolate transport inout via proton symport | H+ [extracellular space] + 2-Phosphoglycolate [extracellular space] <=> 2-Phosphoglycolate [cytosol] + H+ [cytosol] | several | - | - | -
3AMPt6: 3  AMP transport inout via proton symport | 3'-AMP [extracellular space] + H+ [extracellular space] <=> H+ [cytosol] + 3'-AMP [cytosol] | several | - | - | -
3CMPt6: 3  CMP transport in via proton symport | 3'-cmp [extracellular space] + H+ [extracellular space] <=> H+ [cytosol] + 3'-cmp [cytosol] | several | - | - | -
3GMPt6: Guanosine 3  phsophate transport inout via proton symport | 3'-GMP [extracellular space] + H+ [extracellular space] <=> H+ [cytosol] + 3'-GMP [cytosol] | several | - | - | -
3UMPt6: 3  UMP transport in via proton symport | 3'-UMP [extracellular space] + H+ [extracellular space] <=> H+ [cytosol] + 3'-UMP [cytosol] | several | - | - | -
ABTt_1: L arabinitol transport via passive diffusion | L Arabinitol [extracellular space] <=> L Arabinitol [cytosol] | several | - | - | -
ACGApts: N-Acetyl-D-glucosamine transport via PEP:Pyr PTS | Phosphoenolpyruvate [cytosol] + N-Acetyl-D-glucosamine [extracellular space] => N-Acetyl-D-glucosamine 6-phosphate [cytosol] + Pyruvate [cytosol] | several | - | WP_026692370.1 or (WP_026692219.1 and WP_026692220.1 and WP_026695856.1) | -
ACTNabc: Acetoin transport via ABC system | ATP [cytosol] + H2O [cytosol] + R Acetoin [extracellular space] => ADP [cytosol] + H+ [cytosol] + Phosphate [cytosol] + R Acetoin [cytosol] | several | - | - | -
AGMPTRCtpp: Agmatine/putrescine antiporter (periplasm) | Putrescine [cytosol] + Agmatine [periplasm] <=> Agmatine [cytosol] + Putrescine [periplasm] | several | - | WP_026693501.1 or WP_026695126.1 | -
ARBabc: L-arabinose transport via ABC system | ATP [cytosol] + H2O [cytosol] + L-Arabinose [extracellular space] => ADP [cytosol] + L-Arabinose [cytosol] + H+ [cytosol] + Phosphate [cytosol] | several | 3.6.3.17 | WP_026691973.1 and WP_026691975.1 and WP_081415740.1 | -
ARBt2r: L-arabinose transport via proton symport | L-Arabinose [extracellular space] + H+ [extracellular space] <=> L-Arabinose [cytosol] + H+ [cytosol] | several | - | WP_026695553.1 | -
ARBTpts: Arbutin transport via PEPPyr PTS | Phosphoenolpyruvate [cytosol] + Arbutin [extracellular space] => Arbutin 6-phosphate [cytosol] + Pyruvate [cytosol] | several | - | WP_026692219.1 and WP_026692220.1 and WP_026693070.1 | -
BALAt2r: Beta Alanine transport in via proton symport | Beta-Alanine [extracellular space] + H+ [extracellular space] => Beta-Alanine [cytosol] + H+ [cytosol] | several | - | WP_026692769.1 | -
BUTSabc: Butanesulfonate transport via ABC system | ATP [cytosol] + H2O [cytosol] + Butanesulfonate [extracellular space] => ADP [cytosol] + H+ [cytosol] + Phosphate [cytosol] + Butanesulfonate [cytosol] | several | - | WP_026696063.1 and WP_026696064.1 and WP_026696065.1 | -
CD2abc1: Cadmium transport out via ABC system | ATP [cytosol] + Cadmium [cytosol] + H2O [cytosol] => ADP [cytosol] + H+ [cytosol] + Phosphate [cytosol] + Cadmium [extracellular space] | several | 3.6.3.46 | WP_026695035.1 | -
CD2t4: Cadminum transport out via antiport | Cadmium [cytosol] + H+ [extracellular space] + Potassium [extracellular space] => H+ [cytosol] + Potassium [cytosol] + Cadmium [extracellular space] | several | - | WP_026692586.1 | -
CELLBpts_1: Cellobiose transport via PEP:Pyr PTS | Phosphoenolpyruvate [cytosol] + Cellobiose [extracellular space] => Pyruvate [periplasm] + 6pgg c [cytosol] | several | - | WP_026695588.1 | -
CHLabc: Choline transport via ABC system | ATP [cytosol] + H2O [cytosol] + Choline [extracellular space] => ADP [cytosol] + Choline [cytosol] + H+ [cytosol] + Phosphate [cytosol] | several | - | WP_026695247.1 and WP_035321811.1 | -
CHOLSabc_1: Choline sulfate transport in via ABC system | ATP [cytosol] + H2O [cytosol] + Choline sulfate [extracellular space] => ADP [cytosol] + H+ [cytosol] + Phosphate [cytosol] + Choline sulfate [cytosol] | several | - | - | -
CITt12: Citrate transport in via Ni complex | Citrate [extracellular space] + H+ [extracellular space] + Nickel [extracellular space] => Citrate [cytosol] + H+ [cytosol] + Nickel [cytosol] | several | - | - | -
COabc: Cobalt transport via ABC system | ATP [cytosol] + H2O [cytosol] + Co2+ [extracellular space] => ADP [cytosol] + Co2+ [cytosol] + H+ [cytosol] + Phosphate [cytosol] | several | - | WP_026693504.1 and WP_026693505.1 and WP_026693506.1 | -
CRNabc: L-carnitine transport via ABC system | ATP [cytosol] + H2O [cytosol] + L-Carnitine [extracellular space] => ADP [cytosol] + L-Carnitine [cytosol] + H+ [cytosol] + Phosphate [cytosol] | several | - | WP_026695247.1 and WP_035321811.1 | -
CRO4t3: Chromate transport out via proton antiport | H+ [extracellular space] + Chromate [cytosol] => H+ [cytosol] + Chromate [extracellular space] | several | - | WP_026692240.1 or WP_026692241.1 | -
CYTDt2: Cytidine transport in via proton symport | Cytidine [extracellular space] + H+ [extracellular space] => Cytidine [cytosol] + H+ [cytosol] | several | - | WP_026692939.1 or WP_026694524.1 | -
DACTt3: Diacetyl transport out via proton antiport | H+ [extracellular space] + Diacetyl [cytosol] => H+ [cytosol] + Diacetyl [extracellular space] | several | - | - | -
DALAt2r: D-alanine transport via proton symport | D-Alanine [extracellular space] + H+ [extracellular space] <=> D-Alanine [cytosol] + H+ [cytosol] | several | - | WP_026695126.1 or WP_035321821.1 | -
DEXTRINt2: Dextrin transport in via proton symport | H+ [extracellular space] + Dextrin [extracellular space] => H+ [cytosol] + Dextrin [cytosol] | several | - | - | -
DIPEPabc15: Dipeptide transport via ABC system  cgly | ATP [cytosol] + H2O [cytosol] + Cys-Gly [extracellular space] => ADP [cytosol] + Cys-Gly [cytosol] + H+ [cytosol] + Phosphate [cytosol] | several | - | WP_026692291.1 and WP_026692292.1 and WP_035321851.1 and WP_051348424.1 | -
DSERt2: D-serine transport via proton symport | H+ [extracellular space] + D-Serine [extracellular space] <=> H+ [cytosol] + D-Serine [cytosol] | several | - | WP_026695126.1 or WP_035321821.1 | -
ETHSabc: Ethanesulfonate transport via ABC system | ATP [cytosol] + H2O [cytosol] + Ethanesulfonate [extracellular space] => ADP [cytosol] + H+ [cytosol] + Phosphate [cytosol] + Ethanesulfonate [cytosol] | several | - | WP_026696063.1 and WP_026696064.1 and WP_026696065.1 | -
FE2abc: Iron (II) transport via ABC system | ATP [cytosol] + H2O [cytosol] + Fe2+ [extracellular space] => ADP [cytosol] + Fe2+ [cytosol] + H+ [cytosol] + Phosphate [cytosol] | several | - | WP_026693787.1 or WP_026695107.1 or WP_035321940.1 | -
FEDCabc: Iron  III  dicitrate transport via ABC system | ATP [cytosol] + H2O [cytosol] + 2 Citrate [extracellular space] + Fe3+ [extracellular space] => ADP [cytosol] + 2 Citrate [cytosol] + Fe3+ [cytosol] + H+ [cytosol] + Phosphate [cytosol] | several | - | - | -
FORt2: Formate transport in via proton symport | Formate [extracellular space] + H+ [extracellular space] => Formate [cytosol] + H+ [cytosol] | several | - | WP_026692359.1 | -
FRUpts: D-fructose transport via PEP:Pyr PTS | Phosphoenolpyruvate [cytosol] + D-Fructose [extracellular space] => D-Fructose 1-phosphate [cytosol] + Pyruvate [cytosol] | several | - | WP_026694239.1 or (WP_026692219.1 and WP_026692220.1 and WP_026694239.1) | -
FUMt2r: Fumarate reversible transport via symport | Fumarate [extracellular space] + H+ [extracellular space] <=> Fumarate [cytosol] + H+ [cytosol] | several | - | WP_026695893.1 | -
GALabc: D-galactose transport via ABC system | ATP [cytosol] + H2O [cytosol] + D-Galactose [extracellular space] => ADP [cytosol] + D-Galactose [cytosol] + H+ [cytosol] + Phosphate [cytosol] | several | 3.6.3.17 | WP_026694294.1 and WP_026694295.1 and WP_035322714.1 | -
GALt2: D galactose transport in via proton symport | D-Galactose [extracellular space] + H+ [extracellular space] => D-Galactose [cytosol] + H+ [cytosol] | several | - | WP_026694230.1 or WP_026695553.1 | -
GALTpts: Galactitol transport via PEP:Pyr PTS | Phosphoenolpyruvate [cytosol] + Galactitol [extracellular space] => Galactitol 1-phosphate [cytosol] + Pyruvate [cytosol] | several | - | - | -
GALURt2r: D-galacturonate transport via proton symport, reversible | D-Galacturonate [extracellular space] + H+ [extracellular space] <=> D-Galacturonate [cytosol] + H+ [cytosol] | several | - | WP_026691931.1 or WP_051348378.1 | -
GAMpts: D-glucosamine transport via PEP:Pyr PTS | Phosphoenolpyruvate [cytosol] + D-Glucosamine [extracellular space] => D-Glucosamine 6-phosphate [cytosol] + Pyruvate [cytosol] | several | - | WP_026692219.1 and WP_026692220.1 and WP_026694919.1 | -
GLCNt2ir: D gluconate transport via proton symport | H+ [extracellular space] + D Gluconate [extracellular space] => H+ [cytosol] + D Gluconate [cytosol] | several | - | - | -
GLCNt2r: D-gluconate transport via proton symport, reversible | D-Gluconate [extracellular space] + H+ [extracellular space] <=> D-Gluconate [cytosol] + H+ [cytosol] | several | - | WP_026695873.1 | -
GLCpts: D-glucose transport via PEP:Pyr PTS | Phosphoenolpyruvate [cytosol] + D-Glucose [extracellular space] => D-Glucose 6-phosphate [cytosol] + Pyruvate [cytosol] | several | - | WP_026692219.1 and WP_026692220.1 and WP_026693100.1 | -
GLCURt2r: D-glucuronate transport via proton symport, reversible | D-Glucuronate [extracellular space] + H+ [extracellular space] <=> D-Glucuronate [cytosol] + H+ [cytosol] | several | - | WP_026691931.1 or WP_051348378.1 | -
GLNabc: L-glutamine transport via ABC system | ATP [cytosol] + H2O [cytosol] + L-Glutamine [extracellular space] => ADP [cytosol] + L-Glutamine [cytosol] + H+ [cytosol] + Phosphate [cytosol] | several | 3.6.3.21 | (WP_026691923.1 and WP_026691924.1 and WP_026695761.1) or (WP_026694665.1 and WP_026694666.1 and WP_026694667.1) or (WP_026693082.1 and WP_026693083.1 and WP_026693085.1 and WP_035322158.1) | -
GLUabc: L-glutamate transport via ABC system | ATP [cytosol] + H2O [cytosol] + L-Glutamate [extracellular space] => ADP [cytosol] + L-Glutamate [cytosol] + H+ [cytosol] + Phosphate [cytosol] | several | 3.6.3.21 | WP_026694470.1 and WP_035323168.1 | -
GLUt2r: L glutamate transport via proton symport  reversible | L-Glutamate [extracellular space] + H+ [extracellular space] <=> L-Glutamate [cytosol] + H+ [cytosol] | several | - | WP_026691980.1 or WP_026692965.1 | -
GLUCAN2abc: Glucan transport via ATP transporter | ATP [cytosol] + H2O [cytosol] + Beta-1,3/1,4-glucan (Barley, n=6, Glc beta1->3,4 Glc) [extracellular space] => ADP [cytosol] + H+ [cytosol] + Phosphate [cytosol] + Beta-1,3/1,4-glucan (Barley, n=6, Glc beta1->3,4 Glc) [cytosol] | several | - | - | -
GLUCANabc: Glucan transport via ATP transporter | ATP [cytosol] + H2O [cytosol] + Beta-1,3/1,4-glucan (Barley, n=4, Glc beta1->3,4 Glc) [extracellular space] => ADP [cytosol] + H+ [cytosol] + Phosphate [cytosol] + Beta-1,3/1,4-glucan (Barley, n=4, Glc beta1->3,4 Glc) [cytosol] | several | - | - | -
GLUt4: Na+/glutamate symport | L-Glutamate [extracellular space] + Sodium [extracellular space] => L-Glutamate [cytosol] + Sodium [cytosol] | several | - | WP_026691980.1 or WP_026692965.1 | -
GLYBabc: Glycine betaine transport via ABC system | ATP [cytosol] + H2O [cytosol] + Glycine betaine [extracellular space] => ADP [cytosol] + Glycine betaine [cytosol] + H+ [cytosol] + Phosphate [cytosol] | several | - | WP_026695247.1 and WP_035321811.1 | -
GLYBt2r: Glycine betaine transport via proton symport, reversible | Glycine betaine [extracellular space] + H+ [extracellular space] <=> Glycine betaine [cytosol] + H+ [cytosol] | several | - | WP_026695518.1 | -
GLYC3Pabc: Sn-Glycerol 3-phosphate transport via ABC system | ATP [cytosol] + H2O [cytosol] + Glycerol 3-phosphate [extracellular space] => ADP [cytosol] + Glycerol 3-phosphate [cytosol] + H+ [cytosol] + Phosphate [cytosol] | several | 3.6.3.20 | WP_026694330.1 and WP_026694331.1 and WP_026694889.1 | -
HDCAt2pp: Hexadecanoate transport via proton symport | H+ [periplasm] + Hexadecanoate (n-C16:0) [periplasm] => H+ [cytosol] + Hexadecanoate (n-C16:0) [cytosol] | several | - | WP_026695987.1 | -
HEXSabc: Hexanesulfonate transport via ABC system | ATP [cytosol] + H2O [cytosol] + Hexanesulfonate [extracellular space] => ADP [cytosol] + H+ [cytosol] + Phosphate [cytosol] + Hexanesulfonate [cytosol] | several | - | WP_026696063.1 and WP_026696064.1 and WP_026696065.1 | -
HISt2r: L histidine reversible transport via proton symport | H+ [extracellular space] + L-Histidine [extracellular space] <=> H+ [cytosol] + L-Histidine [cytosol] | several | - | WP_026694595.1 or WP_026695126.1 | -
HQNt6: Hydroquinone transport inout via proton symport | H+ [extracellular space] + Hydroquinone [extracellular space] <=> H+ [cytosol] + Hydroquinone [cytosol] | several | - | - | -
ID3ACALDt: Indoleacetaldehyde transport  extracellular | Indole 3 acetaldehyde [cytosol] <=> Indole 3 acetaldehyde [extracellular space] | several | - | - | -
ILEt2r: L isoleucine reversible transport via proton symport | H+ [extracellular space] + L-Isoleucine [extracellular space] <=> H+ [cytosol] + L-Isoleucine [cytosol] | several | - | WP_026695124.1 | -
INSTt2: Inositol transport in via proton symport | H+ [extracellular space] + Myo-Inositol [extracellular space] <=> H+ [cytosol] + Myo-Inositol [cytosol] | several | - | WP_026693360.1 | -
ISTNTabc: Isethionate transport via ABC system | ATP [cytosol] + H2O [cytosol] + Isethionate [extracellular space] => ADP [cytosol] + H+ [cytosol] + Phosphate [cytosol] + Isethionate [cytosol] | several | - | WP_026696063.1 and WP_026696064.1 and WP_026696065.1 | -
Kt1: Potassium transport via uniport (facilitated diffusion) | Potassium [extracellular space] => Potassium [cytosol] | several | - | WP_026695942.1 | -
LCTSabc: Lactose transport via ABC system (import) | ATP [cytosol] + H2O [cytosol] + Lactose [extracellular space] => ADP [cytosol] + H+ [cytosol] + Lactose [cytosol] + Phosphate [cytosol] | several | - | WP_026691911.1 and WP_026694890.1 and WP_026694891.1 | -
LCYSTabc: Cysteate transport via ABC system | ATP [cytosol] + H2O [cytosol] + L-Cysteate [extracellular space] => ADP [cytosol] + H+ [cytosol] + Phosphate [cytosol] + L-Cysteate [cytosol] | several | - | WP_026696063.1 and WP_026696064.1 and WP_026696065.1 | -
LEUt2r: L leucine reversible transport via proton symport | H+ [extracellular space] + L-Leucine [extracellular space] <=> H+ [cytosol] + L-Leucine [cytosol] | several | - | WP_026695124.1 | -
LMN2abc: Laminoribiose transport via ABC-transporter | ATP [cytosol] + H2O [cytosol] + Laminaribiose [extracellular space] => ADP [cytosol] + H+ [cytosol] + Phosphate [cytosol] + Laminaribiose [cytosol] | several | - | - | -
LYSt3r: L lysine transport out via proton antiport reversible | L-Lysine [cytosol] + H+ [extracellular space] => H+ [cytosol] + L-Lysine [extracellular space] | several | - | WP_035322815.1 | -
MALt2r: L malate reversible transport via proton symport | H+ [extracellular space] + L-Malate [extracellular space] <=> H+ [cytosol] + L-Malate [cytosol] | several | - | WP_026695893.1 | -
MALtpp: Malate transport via diffusion (periplasm to cytosol) | H+ [periplasm] + L-Malate [periplasm] <=> H+ [cytosol] + L-Malate [cytosol] | several | - | - | -
MALTabc: Maltose transport via ABC system | ATP [cytosol] + H2O [cytosol] + Maltose [extracellular space] => ADP [cytosol] + H+ [cytosol] + Maltose [cytosol] + Phosphate [cytosol] | several | 3.6.3.19 | WP_026695324.1 and WP_026695326.1 and WP_035323779.1 | -
MALTHPabc | ATP [cytosol] + H2O [cytosol] + Maltoheptaose [extracellular space] => ADP [cytosol] + H+ [cytosol] + Maltoheptaose [cytosol] + Phosphate [cytosol] | several | - | - | -
MAN1Pt6: MAN1P transport inout via proton symport | H+ [extracellular space] + D-Mannose 1-phosphate [extracellular space] <=> H+ [cytosol] + D-Mannose 1-phosphate [cytosol] | several | - | - | -
MANpts: D-mannose transport via PEP:Pyr PTS | Phosphoenolpyruvate [cytosol] + D-Mannose [extracellular space] => D-Mannose 6-phosphate [cytosol] + Pyruvate [cytosol] | several | - | WP_026692219.1 and WP_026692220.1 and WP_026693912.1 | -
METabc: L-methionine transport via ABC system | ATP [cytosol] + H2O [cytosol] + L-Methionine [extracellular space] => ADP [cytosol] + H+ [cytosol] + L-Methionine [cytosol] + Phosphate [cytosol] | several | - | WP_026694580.1 and WP_026694581.1 and WP_026694582.1 | -
METSabc: L methionine S oxide transport via ABC system | ATP [cytosol] + H2O [cytosol] + L Methionine S oxide [extracellular space] => ADP [cytosol] + H+ [cytosol] + Phosphate [cytosol] + L Methionine S oxide [cytosol] | several | - | WP_026694580.1 and WP_026694581.1 and WP_026694582.1 | -
METSRabc: L methionine R oxide transport via ABC system | ATP [cytosol] + H2O [cytosol] + L methionine R oxide [extracellular space] => ADP [cytosol] + H+ [cytosol] + Phosphate [cytosol] + L methionine R oxide [cytosol] | several | - | WP_026694580.1 and WP_026694581.1 and WP_026694582.1 | -
MG2abc: Magnesium transport via ABC system | ATP [cytosol] + H2O [cytosol] + Magnesium [extracellular space] => ADP [cytosol] + H+ [cytosol] + Magnesium [cytosol] + Phosphate [cytosol] | several | 3.6.3.2 | WP_026692618.1 | -
MGt5: Magnesium transport in/out via permease (no H+) | Magnesium [extracellular space] => Magnesium [cytosol] | several | - | WP_035321810.1 or WP_081415843.1 | -
MNabc: Manganese transport via ABC system | ATP [cytosol] + H2O [cytosol] + Mn2+ [extracellular space] => ADP [cytosol] + H+ [cytosol] + Mn2+ [cytosol] + Phosphate [cytosol] | several | 3.6.3.35 | WP_026693575.1 or (WP_026692878.1 and WP_026692879.1) | -
MNLpts: Mannitol transport via PEP:Pyr PTS | Phosphoenolpyruvate [cytosol] + D-Mannitol [extracellular space] => D-Mannitol 1-phosphate [cytosol] + Pyruvate [cytosol] | several | - | - | -
MNt2: Manganese transport in via proton symport | H+ [extracellular space] + Mn2+ [extracellular space] => H+ [cytosol] + Mn2+ [cytosol] | several | - | WP_035323642.1 | -
MOBDabc: Molybdate transport via ABC system | ATP [cytosol] + H2O [cytosol] + Molybdate [extracellular space] => ADP [cytosol] + H+ [cytosol] + Molybdate [cytosol] + Phosphate [cytosol] | several | 3.6.3.29 | WP_026692298.1 and WP_026695456.1 and WP_026695457.1 | -
MSO3abc: Methanesulfonate transport via ABC system | ATP [cytosol] + H2O [cytosol] + Methanesulfonate [extracellular space] => ADP [cytosol] + H+ [cytosol] + Methanesulfonate [cytosol] + Phosphate [cytosol] | several | - | WP_026696063.1 and WP_026696064.1 and WP_026696065.1 | -
NAt3_2: Sodium proton antiporter (H:NA is 2) | Sodium [cytosol] + 2 H+ [extracellular space] => 2 H+ [cytosol] + Sodium [extracellular space] | several | - | WP_026694325.1 and WP_081415780.1 | -
NH4tpp_1: Ammonia ireversible transport (periplasm) | H+ [periplasm] + Ammonium [periplasm] => H+ [cytosol] + Ammonium [cytosol] | several | - | WP_026691952.1 | -
NO3t3: Nitrate transport in via proton symport | Nitrate [cytosol] + H+ [extracellular space] => H+ [cytosol] + Nitrate [extracellular space] | several | - | - | -
OAO5t3pp: O-antigen unit (O5) translocase | H+ [periplasm] + Undecaprenyl diphosphate galactose-rhamnose-mannose-abequose-acetyl [cytosol] => H+ [cytosol] + Undecaprenyl diphosphate galactose-rhamnose-mannose-abequose-acetyl [periplasm] | several | - | - | -
OAO5t3ex: O-antigen unit (O5) translocase | Undecaprenyl diphosphate galactose-rhamnose-mannose-abequose-acetyl [periplasm] => Undecaprenyl diphosphate galactose-rhamnose-mannose-abequose-acetyl [extracellular space] | several | - | - | -
ORNt2: Ornithine transport in via proton symport | H+ [extracellular space] + L Ornithine [extracellular space] => H+ [cytosol] + L Ornithine [cytosol] | several | - | WP_035323045.1 | -
PDIMAT: Pdima translocase | Phthiocerol dimycocerosate A (Mtb) [cytosol] => Phthiocerol dimycocerosate A (Mtb) [extracellular space] | several | - | - | -
PHEt2r: L phenylalanine reversible transport via proton symport | H+ [extracellular space] + L-Phenylalanine [extracellular space] <=> H+ [cytosol] + L-Phenylalanine [cytosol] | several | - | WP_026695126.1 | -
PIt7: Phosphate transport in/out via three Na+ symporter | 3 Sodium [extracellular space] + Phosphate [extracellular space] => 3 Sodium [cytosol] + Phosphate [cytosol] | several | - | WP_026692850.1 | -
PROabc: L-proline transport via ABC system | ATP [cytosol] + H2O [cytosol] + L-Proline [extracellular space] => ADP [cytosol] + H+ [cytosol] + Phosphate [cytosol] + L-Proline [cytosol] | several | - | WP_026695247.1 and WP_035321811.1 | -
RAFFINt2: Raffinose transport in via proton symport | H+ [extracellular space] + Raffinose [extracellular space] => H+ [cytosol] + Raffinose [cytosol] | several | - | - | -
RIBFLVt2: Riboflavin transport in via proton symport | H+ [extracellular space] + Riboflavin [extracellular space] => H+ [cytosol] + Riboflavin [cytosol] | several | - | WP_035323472.1 | -
SALCpts: Salicin transport via PEP:Pyr PTS | Phosphoenolpyruvate [cytosol] + Salicin [extracellular space] => Pyruvate [cytosol] + Salicin 6-phosphate [cytosol] | several | - | WP_026692219.1 and WP_026692220.1 and WP_026693070.1 | -
SERt2r: L serine reversible transport via proton symport | H+ [extracellular space] + L-Serine [extracellular space] <=> H+ [cytosol] + L-Serine [cytosol] | several | - | WP_026695126.1 | -
SO4t2: Sulfate transport in via proton symport | H+ [extracellular space] + Sulfate [extracellular space] => H+ [cytosol] + Sulfate [cytosol] | several | - | WP_026692593.1 or WP_026693477.1 or WP_081415810.1 | -
St: Sulfur diffusion | Sulfur [extracellular space] <=> Sulfur [cytosol] | several | - | none (spontaneous) | -
SUCpts: Sucrose transport via PEP:Pyr PTS | Phosphoenolpyruvate [cytosol] + Sucrose [extracellular space] => Pyruvate [cytosol] + Sucrose 6-phosphate [cytosol] | several | - | WP_026692219.1 and WP_026692220.1 and WP_026692507.1 | -
SULAabc: Sulfoacetate transport via ABC system | ATP [cytosol] + H2O [cytosol] + Sulfoacetate [extracellular space] => ADP [cytosol] + H+ [cytosol] + Phosphate [cytosol] + Sulfoacetate [cytosol] | several | - | WP_026696063.1 and WP_026696064.1 and WP_026696065.1 | -
TARTRt7: Tartrate/succinate antiporter | Succinate [cytosol] + L-tartrate [extracellular space] <=> L-tartrate [cytosol] + Succinate [extracellular space] | several | - | - | -
TAURabc: Taurine transport via ABC system | ATP [cytosol] + H2O [cytosol] + Taurine [extracellular space] => ADP [cytosol] + H+ [cytosol] + Phosphate [cytosol] + Taurine [cytosol] | several | 3.6.3.36 | WP_026696063.1 and WP_026696064.1 and WP_026696065.1 | -
THMDt2: Thymidine transport in via proton symport | H+ [extracellular space] + Thymidine [extracellular space] => H+ [cytosol] + Thymidine [cytosol] | several | - | WP_026692939.1 or WP_026694524.1 | -
THMt6: Thymine transport inout via proton symport | H+ [extracellular space] + Thymine [extracellular space] <=> H+ [cytosol] + Thymine [cytosol] | several | - | - | -
TREpts: Trehalose transport via PEP:Pyr PTS | Phosphoenolpyruvate [cytosol] + Trehalose [extracellular space] => Pyruvate [cytosol] + Alpha,alpha'-Trehalose 6-phosphate [cytosol] | several | 2.7.1.69 | WP_026692219.1 and WP_026692220.1 and WP_026693093.1 | -
TRPt2r: L tryptophan reversible transport via proton symport | H+ [extracellular space] + L-Tryptophan [extracellular space] <=> H+ [cytosol] + L-Tryptophan [cytosol] | several | - | WP_026692660.1 or WP_026695126.1 | -
TYRt2r: L tyrosine reversible transport via proton symport | H+ [extracellular space] + L-Tyrosine [extracellular space] <=> H+ [cytosol] + L-Tyrosine [cytosol] | several | - | WP_026695126.1 | -
URAt2: Uracil transport in via proton symport | H+ [extracellular space] + Uracil [extracellular space] => H+ [cytosol] + Uracil [cytosol] | several | - | WP_026691939.1 or WP_026692099.1 | -
URATEt_1: Urate permease | H+ [extracellular space] + Urate [extracellular space] <=> H+ [cytosol] + Urate [cytosol] | several | - | WP_026694872.1 or WP_026695750.1 | -
VALt2r: L valine reversible transport via proton symport | H+ [extracellular space] + L-Valine [extracellular space] <=> H+ [cytosol] + L-Valine [cytosol] | several | - | WP_026695124.1 | -
XANt2: Xanthine transport in via proton symport | H+ [extracellular space] + Xanthine [extracellular space] => H+ [cytosol] + Xanthine [cytosol] | several | - | WP_026694872.1 or WP_081416029.1 | -
XYL3abc: Xylotriose ABC transport | ATP [cytosol] + H2O [cytosol] + Xylotriose [extracellular space] => ADP [cytosol] + H+ [cytosol] + Phosphate [cytosol] + Xylotriose [cytosol] | several | - | - | -
XYLabc: D-xylose transport via ABC system | ATP [cytosol] + H2O [cytosol] + D-Xylose [extracellular space] => ADP [cytosol] + H+ [cytosol] + Phosphate [cytosol] + D-Xylose [cytosol] | several | - | WP_026695412.1 and WP_026695413.1 and WP_081416013.1 | -
XYLANabc: Oligo-xylan ABC transport | ATP [cytosol] + H2O [cytosol] + Xylan (4 backbone units, 1 glcur side chain) [extracellular space] => ADP [cytosol] + H+ [cytosol] + Phosphate [cytosol] + Xylan (4 backbone units, 1 glcur side chain) [cytosol] | several | - | - | -
XYLBabc: Xylobiose ABC transport | ATP [cytosol] + H2O [cytosol] + Xylobiose [extracellular space] => ADP [cytosol] + H+ [cytosol] + Phosphate [cytosol] + Xylobiose [cytosol] | several | - | - | -
XYLt2: D-xylose transport in via proton symport | H+ [extracellular space] + D-Xylose [extracellular space] => H+ [cytosol] + D-Xylose [cytosol] | several | - | WP_026694230.1 or WP_026695553.1 or WP_035324022.1 | -
CA2abc1: Calcium efflux  via ABC system | ATP [cytosol] + Calcium [cytosol] + H2O [cytosol] => ADP [cytosol] + H+ [cytosol] + Phosphate [cytosol] + Calcium [extracellular space] | several | 3.6.3, 3.6.3.8 | WP_026692090.1 | -
CAt4: Calcium transport inout via proton antiporter | Calcium [cytosol] + H+ [extracellular space] <=> H+ [cytosol] + Calcium [extracellular space] | several | - | WP_026693523.1 | -
CITt14: Citrate transport in via Ca complex | Calcium [extracellular space] + Citrate [extracellular space] + H+ [extracellular space] => Calcium [cytosol] + Citrate [cytosol] + H+ [cytosol] | several | - | WP_026695403.1 | -
Cuabc: Copper transport via ABC system | ATP [cytosol] + H2O [cytosol] + Cu2+ [extracellular space] => ADP [cytosol] + Cu2+ [cytosol] + H+ [cytosol] + Phosphate [cytosol] | several | 3.6.3.4 | - | -
Cut1: Copper export via ATPase | ATP [cytosol] + Cu2+ [cytosol] + H2O [cytosol] => ADP [cytosol] + H+ [cytosol] + Phosphate [cytosol] + Cu2+ [extracellular space] | several | 3.6.3.4 | WP_026692043.1 | -
RIBabc: D-ribose transport via ABC system | ATP [cytosol] + H2O [cytosol] + D-Ribose [extracellular space] => ADP [cytosol] + H+ [cytosol] + Phosphate [cytosol] + D-Ribose [cytosol] | several | 3.6.3.17 | (WP_026696110.1 and WP_026696112.1 and WP_026696113.1 and WP_051348831.1) or (WP_026696147.1 and WP_026696148.1 and WP_051348836.1 and WP_081416067.1) | -
RIBabc1: D ribose transport out via ABC system | ATP [cytosol] + H2O [cytosol] + D-Ribose [cytosol] => ADP [cytosol] + H+ [cytosol] + Phosphate [cytosol] + D-Ribose [extracellular space] | several | - | WP_026696110.1 and WP_026696112.1 and WP_026696113.1 and WP_051348831.1 | -
ZN2t4: Zinc transport out via antiport | Zinc [cytosol] + H+ [extracellular space] + Potassium [extracellular space] => H+ [cytosol] + Potassium [cytosol] + Zinc [extracellular space] | several | - | WP_026692586.1 | -
ZNabc: Zinc transport via ABC system | ATP [cytosol] + H2O [cytosol] + Zinc [extracellular space] => ADP [cytosol] + H+ [cytosol] + Phosphate [cytosol] + Zinc [cytosol] | several | 3.6.3.5 | WP_026693575.1 or (WP_026692878.1 and WP_026692879.1) | -